Glycine biosynthesis in Aureibaculum marinum

Class: Amino-acid biosynthesis. Proteins placed by automatic annotation (unreviewed entries).

Sub-pathway: glycine from L-serine
Step 1 of 1: glycine hydroxymethyltransferase (EC 2.1.2.1). Genes: glyA (EGM88_07495, A0A3N4NUI4)
  (6R)-5,10-methylene-5,6,7,8-tetrahydrofolate + glycine + H2O = (6S)-5,6,7,8-tetrahydrofolate + L-serine [RHEA:15481]
